L-tryptophan biosynthesis in Brevundimonas vancanneytii

Class: Amino-acid biosynthesis. Proteins placed by automatic annotation (unreviewed entries).

Sub-pathway: L-tryptophan from chorismate
Step 1 of 5: anthranilate synthase (EC 4.1.3.27). Genes: trpE (NCTC9239_01864, A0A4P1K5K7)
  chorismate + L-glutamine = anthranilate + pyruvate + L-glutamate + H(+) [RHEA:21732]
Step 2 of 5: anthranilate phosphoribosyltransferase (EC 2.4.2.18). Genes: trpD (NCTC9239_01866, A0A4P1K6V0)
  N-(5-phospho-beta-D-ribosyl)anthranilate + diphosphate = 5-phospho-alpha-D-ribose 1-diphosphate + anthranilate [RHEA:11768]
Step 3 of 5: phosphoribosylanthranilate isomerase (EC 5.3.1.24). Genes: trpF (NCTC9239_00013, A0A4P1JQY6)
  N-(5-phospho-beta-D-ribosyl)anthranilate = 1-(2-carboxyphenylamino)-1-deoxy-D-ribulose 5-phosphate [RHEA:21540]
Step 4 of 5: indole-3-glycerol-phosphate synthase (EC 4.1.1.48). Genes: trpC (NCTC9239_01867, A0A4P1K5L9)
  1-(2-carboxyphenylamino)-1-deoxy-D-ribulose 5-phosphate + H(+) = (1S,2R)-1-C-(indol-3-yl)glycerol 3-phosphate + CO2 + H2O [RHEA:23476]
Step 5 of 5: tryptophan synthase (EC 4.2.1.20). Genes: trpA (NCTC9239_00016, A0A4P1JQ90), trpB (NCTC9239_00014, A0A4P1JTR1)
  (1S,2R)-1-C-(indol-3-yl)glycerol 3-phosphate + L-serine = D-glyceraldehyde 3-phosphate + L-tryptophan + H2O [RHEA:10532]
